Target: Fndc1
Organism: Rattus norvegicus (translated from human by orthology)
Evidence: text mining, prediction, high-throughput screens or automatic expansion of pathway diagrams; not curated as such by hand
Identifier: A0A0G2K4G5

Text-mined or predicted regulation:
1. Transcription factors without a cited paper, each regulates transcription of Fndc1: A0A8I5ZMQ8, E2f4, Egr1, Esr1, Mitf, Tfap2c, Tp53, Zfp263 [PAZAR, DoRothEA confidence D]; Foxa1 [HOCOMOCO, JASPAR, PAZAR, DoRothEA confidence C]; Foxp1 [JASPAR, PAZAR, DoRothEA confidence C]